Pathway: Biosynthesis of siderophore group nonribosomal peptides - Zhongshania aliphaticivorans
KEGG pathway zal01053
Organism: Zhongshania aliphaticivorans (Prokaryotes > Bacteria > other Gammaproteobacteria > Zhongshania)
Projected from a reference pathway through KEGG orthologs, so not all of it need apply to this organism.
Only part of this genome's gene assignments is listed here.
Class: Metabolism > Metabolism of terpenoids and polyketides

Reactions:
* 2,3-Dihydroxybenzoate => Enterochelin. 6 ATP + 3 2,3-Dihydroxybenzoate + 3 L-Serine <=> Enterochelin + 6 AMP + 6 Diphosphate (R07644, EC 6.3.2.14). Catalysed by enterobactin synthetase component D / holo-[acyl-carrier protein] synthase: AZF00_16160.
